# Cell cycle organisation > cytokinesis > phragmoplast microtubule organization > phragmoplast integrity regulator (Kinesin-12)

Organism: Ananas comosus
Source: MapMan bin assignment (PLAZA 5.0)

Genes assigned to this bin (4):
- Aco004932
- Aco009730
- Aco017172
- Aco021935

Identifier: 13.4.3.7
Parent bin: Cell cycle organisation > cytokinesis > phragmoplast microtubule organization
